EMBL GEMs Atopococcus tabaci DSM 17538: Reactions with no subsystem
Organism: Atopococcus tabaci DSM 17538
12 reactions and 7 genes.

1. 3 hydroxyacyl CoA dehydratase  3 hydroxydodecanoyl CoA
   (S)-3-Hydroxydodecanoyl-CoA <=> H2O + Trans Dodec 2 enoyl CoA  (cytosol)

2. NAD(P)H-flavin oxidoreductase, EC 1.5.1.39
   Reduced FMN + Nicotinamide adenine dinucleotide phosphate => FMN + H+ + Nicotinamide adenine dinucleotide phosphate - reduced  (cytosol)
   Genes: WP_028273376.1

3. Glutathione peroxidase
   Oxidized glutathione + 2 H2O <=> 2 Reduced glutathione + Hydrogen peroxide  (extracellular space)
   Genes: WP_028274320.1

4. Carboxylic acid dissociation
   H+ + Bicarbonate <=> Carbonic acid  (cytosol)

5. 2-hydroxyhepta-2,4-diene-1,7-dioate isomerase
   2-Hydroxyhepta-2-4-dienedioate <=> 2-Oxohept-3-ene-1,7-dioate  (cytosol)

6. 3-ketoacyl-CoA thiolase, EC 2.3.1.9
   3-Oxodecanoyl-CoA + Coenzyme A => Acetyl-CoA + Octanoyl-CoA (n-C8:0CoA)  (cytosol)

7. Hydroxymethylglutaryl CoA synthase (ir), EC 2.3.3.10
   Acetoacetyl-CoA + Acetyl-CoA + H2O => Coenzyme A + H+ + Hydroxymethylglutaryl CoA  (cytosol)
   Genes: WP_028273492.1

8. Hydroxymethylglutaryl CoA reductase (ir), EC 1.1.1.34
   2 H+ + 2 Nicotinamide adenine dinucleotide phosphate - reduced + Hydroxymethylglutaryl CoA => Coenzyme A + 2 Nicotinamide adenine dinucleotide phosphate + R Mevalonate  (cytosol)
   Genes: WP_028273489.1

9. Nicotinate phosphoribosyltransferase
   Nicotinate D-ribonucleotide + Diphosphate <=> H+ + Nicotinate + 5-Phospho-alpha-D-ribose 1-diphosphate  (cytosol)
   Genes: WP_028274015.1

10. Phosphoglycerate mutase, EC 5.4.2.12
   3-Phospho-D-glycerate <=> D-Glycerate 2-phosphate  (cytosol)
   Genes: WP_028274099.1 or WP_028274107.1

11. SCYSSL
   2 Reduced glutathione + S-Sulfo-L-cysteine <=> L-Cysteine + Oxidized glutathione + H+ + Sulfite  (cytosol)

12. Biomass reaction
   0.000215957 10-Formyltetrahydrofolate + 0.497466 L-Alanine + 0.000215957 S-Adenosyl-L-methionine + 0.286451 L-Arginine + 0.233442 L-Asparagine + 0.233442 L-Aspartate + 52.4155 ATP + 0.00504062 Calcium + 0.00504062 Chloride + 0.000557809 Coenzyme A + 9.68419e-05 Co2+ + 0.129292 CTP + 0.000686609 Cu2+ + 0.0886878 L-Cysteine + 0.0253397 DATP + 0.0261638 DCTP + 0.0261638 DGTP + 0.0253397 DTTP + 0.000215957 Flavin adenine dinucleotide oxidized + 0.00650293 Fe2+ + 0.00756142 Fe3+ + 0.254849 L-Glutamine + 0.254849 L-Glutamate + 0.59329 Glycine + 0.208303 GTP + 47.0666 H2O + 0.0917461 L-Histidine + 0.281354 L-Isoleucine + 0.189029 Potassium + 0.436303 L-Leucine + 0.332324 L-Lysine + 0.148832 L-Methionine + 0.00840103 Magnesium + 0.000215957 5,10-Methylenetetrahydrofolate + 0.000669178 Mn2+ + 9.68419e-05 Menaquinol 8 + 0.00177318 Nicotinamide adenine dinucleotide + 0.000432883 Nicotinamide adenine dinucleotide phosphate + 0.179414 L-Phenylalanine + 0.214074 L-Proline + 0.000215957 Pyridoxal 5'-phosphate + 0.000215957 Riboflavin + 0.208977 L-Serine + 0.004201 Sulfate + 0.000215957 5,6,7,8-Tetrahydrofolate + 0.000215957 Thiamine diphosphate + 0.245675 L-Threonine + 0.0550478 L-Tryptophan + 0.133541 L-Tyrosine + 0.0968419 Undecaprenyl-diphospho-N-acetylmuramoyl-(N-acetylglucosamine)-L-ala-D-glu-meso-2,6-diaminopimeloyl-D-ala-D-ala + 0.139553 UTP + 0.409798 L-Valine + 0.000330231 Zinc => 52.2462 ADP + 52.2462 H+ + 52.242 Phosphate + 0.749462 Diphosphate  (cytosol)